A KEGG organism pathway
Organism: Ketobacter alkanivorans (Prokaryotes > Bacteria > other Gammaproteobacteria > Ketobacter)
The steps and any description are KEGG's general ones. This genome's genes are matched to them by orthology.

[Reaction sequence 1]
1. Phosphoenolpyruvate + CO2 => Oxaloacetate. Orthophosphate + Oxaloacetate <=> H2O + Phosphoenolpyruvate + CO2 (R00345, EC 4.1.1.31). Catalysed by phosphoenolpyruvate carboxylase: Kalk_19140.
2. Oxaloacetate => (S)-Malate. (S)-Malate + NAD+ <=> Oxaloacetate + NADH + H+ (R00342, EC 1.1.1.37). Catalysed by malate dehydrogenase: Kalk_20930.

[Reaction sequence 2 (genes listed for only part of it)]
1. CO2 + D-Ribulose 1,5-bisphosphate => 3-Phospho-D-glycerate. Reaction R00024. No gene is listed for this step.
2. 3-Phospho-D-glycerate => 3-Phospho-D-glyceroyl phosphate. ATP + 3-Phospho-D-glycerate <=> ADP + 3-Phospho-D-glyceroyl phosphate (R01512, EC 2.7.2.3). Catalysed by phosphoglycerate kinase: pgk (Kalk_13155).
3. 3-Phospho-D-glyceroyl phosphate => D-Glyceraldehyde 3-phosphate. D-Glyceraldehyde 3-phosphate + Orthophosphate + NAD+ <=> 3-Phospho-D-glyceroyl phosphate + NADH + H+ (R01061, EC 1.2.1.12). Catalysed by glyceraldehyde 3-phosphate dehydrogenase (phosphorylating): Kalk_00935, gap (Kalk_13145), gap (Kalk_19790), gap (Kalk_20090).
4. D-Glyceraldehyde 3-phosphate <=> Glycerone phosphate (R01015, EC 5.3.1.1). Catalysed by triosephosphate isomerase (TIM): Kalk_06845.
5. D-Glyceraldehyde 3-phosphate + Glycerone phosphate => D-Fructose 1,6-bisphosphate. D-Fructose 1,6-bisphosphate <=> Glycerone phosphate + D-Glyceraldehyde 3-phosphate (R01068, EC 4.1.2.13). Catalysed by fructose-bisphosphate aldolase, class II: Kalk_13160.
6. D-Fructose 1,6-bisphosphate => D-Fructose 6-phosphate. D-Fructose 1,6-bisphosphate + H2O <=> D-Fructose 6-phosphate + Orthophosphate (R00762, EC 3.1.3.11). Catalysed by fructose-1,6-bisphosphatase I: Kalk_08770.
7. D-Fructose 6-phosphate + D-Glyceraldehyde 3-phosphate <=> D-Erythrose 4-phosphate + D-Xylulose 5-phosphate (R01067, EC 2.2.1.1). Catalysed by transketolase: tkt (Kalk_13140).
8. D-Erythrose 4-phosphate + Glycerone phosphate => Sedoheptulose 1,7-bisphosphate. Sedoheptulose 1,7-bisphosphate <=> Glycerone phosphate + D-Erythrose 4-phosphate (R01829, EC 4.1.2.13). Catalysed by fructose-bisphosphate aldolase, class II: Kalk_13160.
9. From the product of step 7: D-Erythrose 4-phosphate + D-Fructose 6-phosphate => Sedoheptulose 7-phosphate + D-Glyceraldehyde 3-phosphate. Sedoheptulose 7-phosphate + D-Glyceraldehyde 3-phosphate <=> D-Erythrose 4-phosphate + D-Fructose 6-phosphate (R08575, EC 2.2.1.2). Catalysed by transaldolase: tal (Kalk_20635).
10. From the product of step 8: Sedoheptulose 1,7-bisphosphate => Sedoheptulose 7-phosphate. Reaction R01845. No gene is listed for this step.
11. Sedoheptulose 7-phosphate + D-Glyceraldehyde 3-phosphate <=> D-Ribose 5-phosphate + D-Xylulose 5-phosphate (R01641, EC 2.2.1.1). Catalysed by transketolase: tkt.
12. D-Ribose 5-phosphate <=> D-Ribulose 5-phosphate (R01056, EC 5.3.1.6). Catalysed by ribose 5-phosphate isomerase A: Kalk_13435.
13. From the product of step 11: D-Xylulose 5-phosphate => D-Ribulose 5-phosphate. D-Ribulose 5-phosphate <=> D-Xylulose 5-phosphate (R01529, EC 5.1.3.1). Catalysed by ribulose-phosphate 3-epimerase: Kalk_15790.
14. D-Ribulose 5-phosphate => D-Ribulose 1,5-bisphosphate. Reaction R01523. No gene is listed for this step.

[Further reactions]
* Oxaloacetate => Phosphoenolpyruvate. ATP + Oxaloacetate <=> ADP + Phosphoenolpyruvate + CO2 (R00341, EC 4.1.1.49). Catalysed by phosphoenolpyruvate carboxykinase (ATP): Kalk_08690.
* (S)-Malate <=> Pyruvate + CO2. (S)-Malate + NADP+ <=> Pyruvate + CO2 + NADPH + H+ (R00216, EC 1.1.1.40). Catalysed by malate dehydrogenase (oxaloacetate-decarboxylating)(NADP+): Kalk_07270.

This pathway is Carbon fixation in photosynthetic organisms - Ketobacter alkanivorans.
KEGG pathway kak00710
Class: Metabolism > Energy metabolism

[Modules complete in this genome]
* CAM (Crassulacean acid metabolism), dark (M00168)
